# DNA replication - Demequina sediminis
KEGG pathway dss03030
Organism: Demequina sediminis (Prokaryotes > Bacteria > Actinomycetota > Demequina)
The steps and any description are KEGG's general ones. This genome's genes are matched to them by orthology.
Only part of this genome's gene assignments is listed here.
Class: Genetic Information Processing > Replication and repair

A complex network of interacting proteins and enzymes is required for DNA replication. Generally, DNA replication follows a multistep enzymatic pathway. At the DNA replication fork, a DNA helicase (DnaB or MCM complex) precedes the DNA synthetic machinery and unwinds the duplex parental DNA in cooperation with the SSB or RPA. On the leading strand, replication occurs continuously in a 5 to 3 direction, whereas on the lagging strand, DNA replication occurs discontinuously by synthesis and joining of short Okazaki fragments. In prokaryotes, the leading strand replication apparatus consists of a DNA polymerase (pol III core), a sliding clamp (beta), and a clamp loader (gamma delta complex). The DNA primase (DnaG) is needed to form RNA primers. Normally, during replication of the lagging-strand DNA template, an RNA primer is removed either by an RNase H or by the 5 to 3 exonuclease activity of DNA pol I, and the DNA ligase joins the Okazaki fragments. In eukaryotes, three DNA polymerases (alpha, delta, and epsilon) have been identified. DNA primase forms a permanent complex with DNA polymerase alpha. PCNA and RFC function as a clamp and a clamp loader. FEN 1 and RNase H1 remove the RNA from the Okazaki fragments and DNA ligase I joins the DNA.

Genes
* GCM25873_01790: hypothetical protein [K01972; EC 6.5.1.2]
* GCM25873_04520: DNA-binding protein [K02340; EC 2.7.7.7]
* GCM25873_13250: hypothetical protein [K02342; EC 2.7.7.7]
* rnhA (GCM25873_02700): ribonuclease HI [K03469; EC 3.1.26.4]
